A KEGG organism pathway
Organism: Psychrobacter arcticus (Prokaryotes > Bacteria > other Gammaproteobacteria > Psychrobacter)
The steps and any description are KEGG's general ones. This genome's genes are matched to them by orthology.

## Genes
* Psyc_1658: possible 5-formyltetrahydrofolate cyclo-ligase [K01934; EC 6.3.3.2]
* folA (Psyc_2012): dihydrofolate reductase [K00287; EC 1.5.1.3]
* glyA (Psyc_0290): serine hydroxymethyltransferase [K00600; EC 2.1.2.1]
* thyA (Psyc_2011): thymidylate synthase [K00560; EC 2.1.1.45]
* metH (Psyc_0403): methionine synthase (B12-dependent) [K00548; EC 2.1.1.13]

Name of this pathway: Folate transport and metabolism - Psychrobacter arcticus
KEGG pathway par04981
Class: Organismal Systems > Digestive system
